MapMan bin: Cell cycle organisation > cell cycle control > cyclin-dependent regulation > cyclin-dependent protein kinase complex > catalytic component CDKE
Species: Malus domestica
Database: MapMan bin assignment (PLAZA 5.0)
Identifier: 13.1.1.2.5
Parent bin: Cell cycle organisation > cell cycle control > cyclin-dependent regulation > cyclin-dependent protein kinase complex

Genes assigned to this bin (2):
- MD00G1110700
- MD15G1137900
